L-isoleucine biosynthesis in Methanofollis formosanus

Class: Amino-acid biosynthesis. Proteins placed by automatic annotation (unreviewed entries).

Sub-pathway: L-isoleucine from 2-oxobutanoate
Step 1 of 4: acetolactate synthase (EC 2.2.1.6). Genes: ilvB (E2N92_00175, A0A8G1A006), ilvN (E2N92_00180, A0A8G1A0P8)
  2 pyruvate + H(+) = (2S)-2-acetolactate + CO2 [RHEA:25249]
Step 2 of 4: ketol-acid reductoisomerase (NADP(+)) (EC 1.1.1.86); ketol-acid reductoisomerase [NAD(P)(+)] (EC 1.1.1.383); ketol-acid reductoisomerase (NAD(+)) (EC 1.1.1.382). Genes: ilvC (E2N92_08375, A0A8G1A5G3)
  (2R)-2,3-dihydroxy-3-methylbutanoate + NADP(+) = (2S)-2-acetolactate + NADPH + H(+) [RHEA:22068]
  (2R,3R)-2,3-dihydroxy-3-methylpentanoate + NADP(+) = (S)-2-ethyl-2-hydroxy-3-oxobutanoate + NADPH + H(+) [RHEA:13493]
  (2R)-2,3-dihydroxy-3-methylbutanoate + NAD(+) = (2S)-2-acetolactate + NADH + H(+) [RHEA:30627]
Step 3 of 4: dihydroxy-acid dehydratase (EC 4.2.1.9). Genes: ilvD (E2N92_02270, A0A8G0ZYX7)
  (2R,3R)-2,3-dihydroxy-3-methylpentanoate = (S)-3-methyl-2-oxopentanoate + H2O [RHEA:27694]
  (2R)-2,3-dihydroxy-3-methylbutanoate = 3-methyl-2-oxobutanoate + H2O [RHEA:24809]
Step 4 of 4: branched-chain-amino-acid transaminase (EC 2.6.1.42). Genes: ilvE (E2N92_04040, A0A8G1A099)
  L-leucine + 2-oxoglutarate = 4-methyl-2-oxopentanoate + L-glutamate [RHEA:18321]
  L-valine + 2-oxoglutarate = 3-methyl-2-oxobutanoate + L-glutamate [RHEA:24813]
  L-isoleucine + 2-oxoglutarate = (S)-3-methyl-2-oxopentanoate + L-glutamate [RHEA:24801]
